Cell wall organisation > pectin > homogalacturonan > biosynthesis > GAUT1:GAUT7 galacturonosyltransferase heterodimer > component GAUT1
Eragrostis curvula, MapMan bin assignment (PLAZA 5.0)

Identifier: 21.3.1.1.1.1
Parent bin: Cell wall organisation > pectin > homogalacturonan > biosynthesis > GAUT1:GAUT7 galacturonosyltransferase heterodimer

Genes assigned to this bin (2):
- EJB05_43663
- EJB05_43659
